Organism: Dendrobium catenatum. Proteins placed by automatic annotation (unreviewed entries).

Sub-pathway: S-adenosyl-L-methionine from L-methionine
Step 1 of 1: methionine adenosyltransferase (EC 2.5.1.6). Genes: METK5 (MA16_Dca022628, A0A2I0VJ61), SAM1 (MA16_Dca009192, A0A2I0VR59), SAMS (MA16_Dca014072, A0A2I0XAF8)
  L-methionine + ATP + H2O = S-adenosyl-L-methionine + phosphate + diphosphate [RHEA:21080]

Pathway: S-adenosyl-L-methionine biosynthesis (amino-acid biosynthesis) in Dendrobium catenatum.
